A KEGG organism pathway
Organism: Candidatus Nanohalococcus occultus (Prokaryotes > Archaea > Nanohalarchaeota > Nanohalococcus)
The steps and any description are KEGG's general ones. This genome's genes are matched to them by orthology.
Only part of this genome's gene assignments is listed here.

[Genes]
- eRF1 (SVXNc_0656): peptide chain release factor subunit 1 [K03265]
- pelA (SVXNc_1041): protein pelota [K06965]

Name of this pathway: mRNA surveillance pathway - Candidatus Nanohalococcus occultus
KEGG pathway nocc03015
Class: Genetic Information Processing > Translation
